Pathway: Lipoic acid metabolism - Legionella jordanis
KEGG pathway ljr00785
Organism: Legionella jordanis (Prokaryotes > Bacteria > other Gammaproteobacteria > Legionella)
Genes are placed on KEGG's reference pathway by orthology. The organism may not use every step.
Class: Metabolism > Metabolism of cofactors and vitamins

[Pyruvate oxidation, pyruvate => acetyl-CoA (module M00307, complete in this genome)]
(1) Pyruvate + Thiamin diphosphate => 2-(alpha-Hydroxyethyl)thiamine diphosphate. Pyruvate + Thiamin diphosphate <=> 2-(alpha-Hydroxyethyl)thiamine diphosphate + CO2 (R00014, EC 1.2.4.1). Catalysed by pyruvate dehydrogenase E1 component: aceE (NCTC11533_01229).
(2) 2-(alpha-Hydroxyethyl)thiamine diphosphate + Enzyme N6-(lipoyl)lysine <=> [Dihydrolipoyllysine-residue acetyltransferase] S-acetyldihydrolipoyllysine + Thiamin diphosphate (R03270, EC 1.2.4.1). Catalysed by pyruvate dehydrogenase E1 component: aceE.
(3) [Dihydrolipoyllysine-residue acetyltransferase] S-acetyldihydrolipoyllysine => Acetyl-CoA + Enzyme N6-(dihydrolipoyl)lysine. Acetyl-CoA + Enzyme N6-(dihydrolipoyl)lysine <=> CoA + [Dihydrolipoyllysine-residue acetyltransferase] S-acetyldihydrolipoyllysine (R02569, EC 2.3.1.12). Catalysed by pyruvate dehydrogenase E2 component (dihydrolipoyllysine-residue acetyltransferase): aceF (NCTC11533_01230).
- Alternative to steps 1-3: Pyruvate => Acetyl-CoA. Pyruvate + CoA + NAD+ <=> Acetyl-CoA + CO2 + NADH + H+ (R00209, EC 1.2.1.104). Catalysed by pyruvate dehydrogenase E1 component: aceE; dihydrolipoyl dehydrogenase: lpdA (NCTC11533_01231); pyruvate dehydrogenase E2 component (dihydrolipoyllysine-residue acetyltransferase): aceF.
(4) Enzyme N6-(dihydrolipoyl)lysine <=> Enzyme N6-(lipoyl)lysine. Enzyme N6-(dihydrolipoyl)lysine + NAD+ <=> Enzyme N6-(lipoyl)lysine + NADH + H+ (R07618, EC 1.8.1.4). Catalysed by dihydrolipoyl dehydrogenase: lpdA.

[Lipoic acid biosynthesis, plants and bacteria, octanoyl-ACP => dihydrolipoyl-E2/H (module M00881, complete in this genome)]
(1) Octanoyl-[acp] => [Lipoyl-carrier protein E2]-N6-octanoyl-L-lysine. Octanoyl-[acp] + Lipoyl-carrier protein E2 <=> [Lipoyl-carrier protein E2]-N6-octanoyl-L-lysine + Acyl-carrier protein (R12427, EC 2.3.1.181). Catalysed by lipoyl(octanoyl) transferase: lipB (NCTC11533_01441).
(2) [Lipoyl-carrier protein E2]-N6-octanoyl-L-lysine => Enzyme N6-(dihydrolipoyl)lysine. [Lipoyl-carrier protein E2]-N6-octanoyl-L-lysine + [Fe-S] cluster scaffold protein carrying a [4Fe-4S]2+ cluster + 2 S-Adenosyl-L-methionine + 2 Reduced [2Fe-2S] ferredoxin + 8 H+ <=> Enzyme N6-(dihydrolipoyl)lysine + [Fe-S] cluster scaffold protein + 2 Hydrogen sulfide + 4 Fe2+ + 2 L-Methionine + 2 5'-Deoxyadenosine + 2 Oxidized [2Fe-2S] ferredoxin (R12423, EC 2.8.1.8). Catalysed by lipoyl synthase: lipA (NCTC11533_01952).
(3) From the substrate of step 1: Octanoyl-[acp] => [Glycine cleavage system H]-N6-octanoyl-L-lysine. Octanoyl-[acp] + Glycine cleavage system H <=> [Glycine cleavage system H]-N6-octanoyl-L-lysine + Acyl-carrier protein (R12428, EC 2.3.1.181). Catalysed by lipoyl(octanoyl) transferase: lipB.
(4) [Glycine cleavage system H]-N6-octanoyl-L-lysine => Dihydrolipoylprotein. [Glycine cleavage system H]-N6-octanoyl-L-lysine + [Fe-S] cluster scaffold protein carrying a [4Fe-4S]2+ cluster + 2 S-Adenosyl-L-methionine + 2 Reduced [2Fe-2S] ferredoxin + 8 H+ <=> Dihydrolipoylprotein + [Fe-S] cluster scaffold protein + 2 Hydrogen sulfide + 4 Fe2+ + 2 L-Methionine + 2 5'-Deoxyadenosine + 2 Oxidized [2Fe-2S] ferredoxin (R12424, EC 2.8.1.8). Catalysed by lipoyl synthase: lipA.

[Glycine cleavage system (module M00621, complete in this genome)]
(1) Glycine + Lipoylprotein <=> [Protein]-S8-aminomethyldihydrolipoyllysine + CO2 (R03425, EC 1.4.4.2). Catalysed by glycine cleavage system P protein (glycine dehydrogenase) subunit 1: gcsA (NCTC11533_00140); glycine cleavage system P protein (glycine dehydrogenase) subunit 2: gcsB_1 (NCTC11533_00137).
(2) [Protein]-S8-aminomethyldihydrolipoyllysine + Tetrahydrofolate <=> Dihydrolipoylprotein + 5,10-Methylenetetrahydrofolate + Ammonia (R04125, EC 2.1.2.10). Catalysed by glycine cleavage system T protein (aminomethyltransferase): gcvT (NCTC11533_00142).
(3) Dihydrolipoylprotein <=> Lipoylprotein. Dihydrolipoylprotein + NAD+ <=> Lipoylprotein + NADH + H+ (R03815, EC 1.8.1.4). Catalysed by dihydrolipoyl dehydrogenase: lpdA.
(4) From the substrate of step 2: Glycine + Tetrahydrofolate => Ammonia + 5,10-Methylenetetrahydrofolate. Glycine + Tetrahydrofolate + NAD+ <=> 5,10-Methylenetetrahydrofolate + Ammonia + CO2 + NADH + H+ (R01221, EC 1.4.1.27). Catalysed by glycine cleavage system P protein (glycine dehydrogenase) subunit 1: gcsA; glycine cleavage system P protein (glycine dehydrogenase) subunit 2: gcsB_1; dihydrolipoyl dehydrogenase: lpdA; glycine cleavage system T protein (aminomethyltransferase): gcvT; glycine cleavage system H protein: gcvH (NCTC11533_00141).

[Further reactions]
- Links Enzyme N6-(dihydrolipoyl)lysine + 2-Methylpropanoyl-CoA and [Dihydrolipoyllysine-residue (2-methylpropanoyl)transferase] S-(2-methylpropanoyl)dihydrolipoyllysine. 2-Methylpropanoyl-CoA + Enzyme N6-(dihydrolipoyl)lysine <=> CoA + [Dihydrolipoyllysine-residue (2-methylpropanoyl)transferase] S-(2-methylpropanoyl)dihydrolipoyllysine (R02662, EC 2.3.1.168). Catalysed by 2-oxoisovalerate dehydrogenase E2 component (dihydrolipoyl transacylase): odp2 (NCTC11533_01497).
- Links Enzyme N6-(dihydrolipoyl)lysine + (S)-2-Methylbutanoyl-CoA and [Dihydrolipoyllysine-residue (2-methylpropanoyl)transferase] S-(2-methylbutanoyl)dihydrolipoyllysine. (S)-2-Methylbutanoyl-CoA + Enzyme N6-(dihydrolipoyl)lysine <=> CoA + [Dihydrolipoyllysine-residue (2-methylpropanoyl)transferase] S-(2-methylbutanoyl)dihydrolipoyllysine (R03174, EC 2.3.1.168). Catalysed by 2-oxoisovalerate dehydrogenase E2 component (dihydrolipoyl transacylase): odp2.
- Links Enzyme N6-(dihydrolipoyl)lysine + 3-Methylbutanoyl-CoA and [Dihydrolipoyllysine-residue (2-methylpropanoyl)transferase] S-(3-methylbutanoyl)dihydrolipoyllysine. 3-Methylbutanoyl-CoA + Enzyme N6-(dihydrolipoyl)lysine <=> CoA + [Dihydrolipoyllysine-residue (2-methylpropanoyl)transferase] S-(3-methylbutanoyl)dihydrolipoyllysine (R04097, EC 2.3.1.168). Catalysed by 2-oxoisovalerate dehydrogenase E2 component (dihydrolipoyl transacylase): odp2.
- 2-Oxoglutarate + Thiamin diphosphate => 3-Carboxy-1-hydroxypropyl-ThPP. 2-Oxoglutarate + Thiamin diphosphate <=> 3-Carboxy-1-hydroxypropyl-ThPP + CO2 (R00621, EC 1.2.4.2). Catalysed by 2-oxoglutarate dehydrogenase E1 component: sucA (NCTC11533_02611).
- 3-Carboxy-1-hydroxypropyl-ThPP + Enzyme N6-(lipoyl)lysine <=> [Dihydrolipoyllysine-residue succinyltransferase] S-succinyldihydrolipoyllysine + Thiamin diphosphate (R03316, EC 1.2.4.2). Catalysed by 2-oxoglutarate dehydrogenase E1 component: sucA.
- Links Thiamin diphosphate + 3-Methyl-2-oxobutanoic acid and 2-Methyl-1-hydroxypropyl-ThPP. 3-Methyl-2-oxobutanoic acid + Thiamin diphosphate <=> 2-Methyl-1-hydroxypropyl-ThPP + CO2 (R07599, EC 1.2.4.4). Catalysed by 2-oxoisovalerate dehydrogenase E1 component subunit alpha: pdhA (NCTC11533_01495); 2-oxoisovalerate dehydrogenase E1 component subunit beta: pdhB_1 (NCTC11533_01496); 2-oxoisovalerate dehydrogenase E1 component: pdhB_2 (NCTC11533_02551).
- Links 2-Methyl-1-hydroxypropyl-ThPP + Enzyme N6-(lipoyl)lysine and Thiamin diphosphate + [Dihydrolipoyllysine-residue (2-methylpropanoyl)transferase] S-(2-methylpropanoyl)dihydrolipoyllysine. 2-Methyl-1-hydroxypropyl-ThPP + Enzyme N6-(lipoyl)lysine <=> [Dihydrolipoyllysine-residue (2-methylpropanoyl)transferase] S-(2-methylpropanoyl)dihydrolipoyllysine + Thiamin diphosphate (R07600, EC 1.2.4.4). Catalysed by 2-oxoisovalerate dehydrogenase E1 component subunit alpha: pdhA; 2-oxoisovalerate dehydrogenase E1 component subunit beta: pdhB_1; 2-oxoisovalerate dehydrogenase E1 component: pdhB_2.
- Links Thiamin diphosphate + 4-Methyl-2-oxopentanoate and 3-Methyl-1-hydroxybutyl-ThPP. 4-Methyl-2-oxopentanoate + Thiamin diphosphate <=> 3-Methyl-1-hydroxybutyl-ThPP + CO2 (R07601, EC 1.2.4.4). Catalysed by 2-oxoisovalerate dehydrogenase E1 component subunit alpha: pdhA; 2-oxoisovalerate dehydrogenase E1 component subunit beta: pdhB_1; 2-oxoisovalerate dehydrogenase E1 component: pdhB_2.
- Links 3-Methyl-1-hydroxybutyl-ThPP + Enzyme N6-(lipoyl)lysine and Thiamin diphosphate + [Dihydrolipoyllysine-residue (2-methylpropanoyl)transferase] S-(3-methylbutanoyl)dihydrolipoyllysine. 3-Methyl-1-hydroxybutyl-ThPP + Enzyme N6-(lipoyl)lysine <=> [Dihydrolipoyllysine-residue (2-methylpropanoyl)transferase] S-(3-methylbutanoyl)dihydrolipoyllysine + Thiamin diphosphate (R07602, EC 1.2.4.4). Catalysed by 2-oxoisovalerate dehydrogenase E1 component subunit alpha: pdhA; 2-oxoisovalerate dehydrogenase E1 component subunit beta: pdhB_1; 2-oxoisovalerate dehydrogenase E1 component: pdhB_2.
- Links Thiamin diphosphate + (S)-3-Methyl-2-oxopentanoic acid and 2-Methyl-1-hydroxybutyl-ThPP. (S)-3-Methyl-2-oxopentanoic acid + Thiamin diphosphate <=> 2-Methyl-1-hydroxybutyl-ThPP + CO2 (R07603, EC 1.2.4.4). Catalysed by 2-oxoisovalerate dehydrogenase E1 component subunit alpha: pdhA; 2-oxoisovalerate dehydrogenase E1 component subunit beta: pdhB_1; 2-oxoisovalerate dehydrogenase E1 component: pdhB_2.
- Links 2-Methyl-1-hydroxybutyl-ThPP + Enzyme N6-(lipoyl)lysine and Thiamin diphosphate + [Dihydrolipoyllysine-residue (2-methylpropanoyl)transferase] S-(2-methylbutanoyl)dihydrolipoyllysine. 2-Methyl-1-hydroxybutyl-ThPP + Enzyme N6-(lipoyl)lysine <=> [Dihydrolipoyllysine-residue (2-methylpropanoyl)transferase] S-(2-methylbutanoyl)dihydrolipoyllysine + Thiamin diphosphate (R07604, EC 1.2.4.4). Catalysed by 2-oxoisovalerate dehydrogenase E1 component subunit alpha: pdhA; 2-oxoisovalerate dehydrogenase E1 component subunit beta: pdhB_1; 2-oxoisovalerate dehydrogenase E1 component: pdhB_2.
- [Dihydrolipoyllysine-residue succinyltransferase] S-glutaryldihydrolipoyllysine => Enzyme N6-(dihydrolipoyl)lysine + Glutaryl-CoA. Glutaryl-CoA + Enzyme N6-(dihydrolipoyl)lysine <=> CoA + [Dihydrolipoyllysine-residue succinyltransferase] S-glutaryldihydrolipoyllysine (R02571, EC 2.3.1.61). Catalysed by 2-oxoglutarate dehydrogenase E2 component (dihydrolipoamide succinyltransferase): sucB (NCTC11533_02610).
- [Dihydrolipoyllysine-residue succinyltransferase] S-succinyldihydrolipoyllysine => Succinyl-CoA + Enzyme N6-(dihydrolipoyl)lysine. Succinyl-CoA + Enzyme N6-(dihydrolipoyl)lysine <=> CoA + [Dihydrolipoyllysine-residue succinyltransferase] S-succinyldihydrolipoyllysine (R02570, EC 2.3.1.61). Catalysed by 2-oxoglutarate dehydrogenase E2 component (dihydrolipoamide succinyltransferase): sucB.

[Modules complete in this genome]
- Glycine cleavage system (M00621)
- Pyruvate oxidation, pyruvate => acetyl-CoA (M00307)
- Lipoic acid biosynthesis, plants and bacteria, octanoyl-ACP => dihydrolipoyl-E2/H (M00881)
